Organism: Peribacillus muralis. Proteins placed by automatic annotation (unreviewed entries).

Sub-pathway: L-leucine from 3-methyl-2-oxobutanoate
Step 1 of 4: 2-isopropylmalate synthase (EC 2.3.3.13). Genes: leuA (ABE28_016530, A0A1B3XRX1)
  3-methyl-2-oxobutanoate + acetyl-CoA + H2O = (2S)-2-isopropylmalate + CoA + H(+) [RHEA:21524]
Step 2 of 4: 3-isopropylmalate dehydratase (EC 4.2.1.33). Genes: leuC (ABE28_016520, A0A1B3XRW7), leuD (ABE28_016515, A0A1B3XRZ5)
  (2R,3S)-3-isopropylmalate = (2S)-2-isopropylmalate [RHEA:32287]
Step 3 of 4: 3-isopropylmalate dehydrogenase (EC 1.1.1.85). Genes: leuB (ABE28_016525, A0A1B3XRW6)
  (2R,3S)-3-isopropylmalate + NAD(+) = 4-methyl-2-oxopentanoate + CO2 + NADH [RHEA:32271]
Step 4 of 4: branched-chain-amino-acid transaminase (EC 2.6.1.42). Genes: ABE28_012185 (A0A1B3XPG9)
  L-valine + 2-oxoglutarate = 3-methyl-2-oxobutanoate + L-glutamate [RHEA:24813]
  L-isoleucine + 2-oxoglutarate = (S)-3-methyl-2-oxopentanoate + L-glutamate [RHEA:24801]
  L-leucine + 2-oxoglutarate = 4-methyl-2-oxopentanoate + L-glutamate [RHEA:18321]

Pathway: L-leucine biosynthesis (amino-acid biosynthesis) in Peribacillus muralis.
